Polypeptide chain elongation in Pseudomonas abietaniphila

Class: Protein biosynthesis. Proteins placed by automatic annotation (unreviewed entries).

Other members. Genes: efp (SAMN05216605_11915, A0A1G8PJB8)
